Citrate cycle (TCA cycle) - Phoenix dactylifera (date palm)
KEGG pathway pda00020
Organism: Phoenix dactylifera (date palm) (Eukaryotes > Plants > Monocots > Palm family)
Genes are placed on KEGG's reference pathway by orthology. The organism may not use every step.
Class: Metabolism > Carbohydrate metabolism

The citrate cycle (TCA cycle, Krebs cycle) is an important aerobic pathway for the final steps of the oxidation of carbohydrates and fatty acids. The cycle starts with acetyl-CoA, the activated form of acetate, derived from glycolysis and pyruvate oxidation for carbohydrates and from beta oxidation of fatty acids. The two-carbon acetyl group in acetyl-CoA is transferred to the four-carbon compound of oxaloacetate to form the six-carbon compound of citrate. In a series of reactions two carbons in citrate are oxidized to CO2 and the reaction pathway supplies NADH for use in the oxidative phosphorylation and other metabolic processes. The pathway also supplies important precursor metabolites including 2-oxoglutarate. At the end of the cycle the remaining four-carbon part is transformed back to oxaloacetate. According to the genome sequence data, many organisms seem to lack genes for the full cycle, but contain genes for specific segments.

Citrate cycle, first carbon oxidation, oxaloacetate => 2-oxoglutarate (module M00010, complete in this genome)
(1) Oxaloacetate + Acetyl-CoA <=> Citrate. Citrate + CoA <=> Acetyl-CoA + H2O + Oxaloacetate (R00351, EC 2.3.3.1). Catalysed by citrate synthase: 103702283, 103710265, 103718421, 103723409.
(2) Citrate <=> Isocitrate. Citrate <=> cis-Aconitate + H2O (R01325, EC 4.2.1.3). Catalysed by aconitate hydratase: 103703821, 103714530, 103717623, 120108381. Then: Isocitrate <=> cis-Aconitate + H2O (R01900, EC 4.2.1.3). Catalysed by aconitate hydratase: 103703821, 103714530, 103717623, 120108381. Alternatively: Citrate <=> Isocitrate (R01324, EC 4.2.1.3). Catalysed by aconitate hydratase: 103703821, 103714530, 103717623, 120108381.
(3) Isocitrate => 2-Oxoglutarate. Isocitrate + NADP+ <=> Oxalosuccinate + NADPH + H+ (R01899, EC 1.1.1.42). Catalysed by isocitrate dehydrogenase: 103702977, 103713328, 103723130. Then: Oxalosuccinate <=> 2-Oxoglutarate + CO2 (R00268, EC 1.1.1.42). Catalysed by isocitrate dehydrogenase: 103702977, 103713328, 103723130. Alternatively: Isocitrate + NADP+ <=> 2-Oxoglutarate + CO2 + NADPH + H+ (R00267, EC 1.1.1.42). Catalysed by isocitrate dehydrogenase: 103702977, 103713328, 103723130. Alternatively: Isocitrate + NAD+ <=> 2-Oxoglutarate + CO2 + NADH + H+ (R00709, EC 1.1.1.41). Catalysed by isocitrate dehydrogenase (NAD+): 103701351, 103712256, 103717557, 103719824, 103719942.

Pyruvate oxidation, pyruvate => acetyl-CoA (module M00307, complete in this genome)
(1) Pyruvate + Thiamin diphosphate => 2-(alpha-Hydroxyethyl)thiamine diphosphate. Pyruvate + Thiamin diphosphate <=> 2-(alpha-Hydroxyethyl)thiamine diphosphate + CO2 (R00014, EC 1.2.4.1). Catalysed by pyruvate dehydrogenase E1 component subunit alpha: 103697388, 103699826, 103710000, 103719035; pyruvate dehydrogenase E1 component subunit beta: 103695744, 103707828, MAB1 (103715316), 103723434.
(2) 2-(alpha-Hydroxyethyl)thiamine diphosphate + Enzyme N6-(lipoyl)lysine <=> [Dihydrolipoyllysine-residue acetyltransferase] S-acetyldihydrolipoyllysine + Thiamin diphosphate (R03270, EC 1.2.4.1). Catalysed by pyruvate dehydrogenase E1 component subunit alpha: 103697388, 103699826, 103710000, 103719035; pyruvate dehydrogenase E1 component subunit beta: 103695744, 103707828, MAB1, 103723434.
(3) [Dihydrolipoyllysine-residue acetyltransferase] S-acetyldihydrolipoyllysine <=> Acetyl-CoA + Enzyme N6-(dihydrolipoyl)lysine. Acetyl-CoA + Enzyme N6-(dihydrolipoyl)lysine <=> CoA + [Dihydrolipoyllysine-residue acetyltransferase] S-acetyldihydrolipoyllysine (R02569, EC 2.3.1.12). Catalysed by pyruvate dehydrogenase E2 component (dihydrolipoyllysine-residue acetyltransferase): 103701371, LTA3 (103705895), 103713811, LTA2 (103715330), 103715793, 103721803, 120109123.
  Alternative to steps 1-3: Pyruvate => Acetyl-CoA. Pyruvate + CoA + NAD+ <=> Acetyl-CoA + CO2 + NADH + H+ (R00209, EC 1.2.1.104). Catalysed by pyruvate dehydrogenase E1 component subunit alpha: 103697388, 103699826, 103710000, 103719035; pyruvate dehydrogenase E1 component subunit beta: 103695744, 103707828, MAB1, 103723434; dihydrolipoyl dehydrogenase: 103697276, 103719803, 103720644, MTLPD2 (103723723); pyruvate dehydrogenase E2 component (dihydrolipoyllysine-residue acetyltransferase): 103701371, LTA3, 103713811, LTA2, 103715793, 103721803, 120109123.
(4) Enzyme N6-(dihydrolipoyl)lysine <=> Enzyme N6-(lipoyl)lysine. Enzyme N6-(dihydrolipoyl)lysine + NAD+ <=> Enzyme N6-(lipoyl)lysine + NADH + H+ (R07618, EC 1.8.1.4). Catalysed by dihydrolipoyl dehydrogenase: 103697276, 103719803, 103720644, MTLPD2.

Citrate cycle (TCA cycle, Krebs cycle) (module M00009, partly present)
(1) Acetyl-CoA + Oxaloacetate <=> Citrate. Reaction R00351 (103702283, 103710265, 103718421, 103723409), as in step 1 of module M00010.
(2) Citrate <=> Isocitrate. Reaction R01325 (103703821, 103714530, 103717623, 120108381), as in step 2 of module M00010. Then: Reaction R01900 (103703821, 103714530, 103717623, 120108381), as in step 2 of module M00010. Alternatively: Reaction R01324 (103703821, 103714530, 103717623, 120108381), as in step 2 of module M00010.
(3) Isocitrate => 2-Oxoglutarate. Reaction R01899 (103702977, 103713328, 103723130), as in step 3 of module M00010. Then: Reaction R00268 (103702977, 103713328, 103723130), as in step 3 of module M00010. Alternatively: Reaction R00267 (103702977, 103713328, 103723130), as in step 3 of module M00010. Alternatively: Reaction R00709 (103701351, 103712256, 103717557, 103719824, 103719942), as in step 3 of module M00010.
(4) 2-Oxoglutarate + Enzyme N6-(lipoyl)lysine => [Dihydrolipoyllysine-residue succinyltransferase] S-succinyldihydrolipoyllysine. 2-Oxoglutarate + Thiamin diphosphate <=> 3-Carboxy-1-hydroxypropyl-ThPP + CO2 (R00621, EC 1.2.4.2). Catalysed by 2-oxoglutarate dehydrogenase E1 component: 103705945, 103710784. Then: 3-Carboxy-1-hydroxypropyl-ThPP + Enzyme N6-(lipoyl)lysine <=> [Dihydrolipoyllysine-residue succinyltransferase] S-succinyldihydrolipoyllysine + Thiamin diphosphate (R03316, EC 1.2.4.2). Catalysed by 2-oxoglutarate dehydrogenase E1 component: 103705945, 103710784. Alternatively: 2-Oxoglutarate + Enzyme N6-(lipoyl)lysine <=> [Dihydrolipoyllysine-residue succinyltransferase] S-succinyldihydrolipoyllysine + CO2 (R01700, EC 1.2.4.2). Catalysed by 2-oxoglutarate dehydrogenase E1 component: 103705945, 103710784.
(5) [Dihydrolipoyllysine-residue succinyltransferase] S-succinyldihydrolipoyllysine <=> Succinyl-CoA + Enzyme N6-(dihydrolipoyl)lysine. Succinyl-CoA + Enzyme N6-(dihydrolipoyl)lysine <=> CoA + [Dihydrolipoyllysine-residue succinyltransferase] S-succinyldihydrolipoyllysine (R02570, EC 2.3.1.61). Catalysed by 2-oxoglutarate dehydrogenase E2 component (dihydrolipoamide succinyltransferase): 103707830, 103708092, 103715314.
(6) Enzyme N6-(dihydrolipoyl)lysine <=> Enzyme N6-(lipoyl)lysine. Reaction R07618 (103697276, 103719803, 103720644, MTLPD2), as in step 4 of module M00307.
(7) Succinyl-CoA <=> Succinate. GTP + Succinate + CoA <=> GDP + Orthophosphate + Succinyl-CoA (R00432, EC 6.2.1.4). Catalysed by succinyl-CoA synthetase alpha subunit: 103706618, 103712074; succinyl-CoA synthetase beta subunit: 103703918, 103717591. Alternatively: ITP + Succinate + CoA <=> IDP + Orthophosphate + Succinyl-CoA (R00727, EC 6.2.1.4). Catalysed by succinyl-CoA synthetase alpha subunit: 103706618, 103712074; succinyl-CoA synthetase beta subunit: 103703918, 103717591.
(8) Succinate <=> Fumarate. Quinone + Succinate <=> Hydroquinone + Fumarate (R02164, EC 1.3.5.1). Catalysed by succinate dehydrogenase (ubiquinone) flavoprotein subunit: 103702714, 103705389; succinate dehydrogenase (ubiquinone) iron-sulfur subunit: 103712445, 103714459; succinate dehydrogenase (ubiquinone) subunit 4: 103705089.
(9) Fumarate <=> (S)-Malate. (S)-Malate <=> Fumarate + H2O (R01082, EC 4.2.1.2). Catalysed by fumarate hydratase, class II: 103707932, 120105686.
(10) (S)-Malate <=> Oxaloacetate. (S)-Malate + NAD+ <=> Oxaloacetate + NADH + H+ (R00342, EC 1.1.1.37). Catalysed by malate dehydrogenase: 103708443, 103718268; malate dehydrogenase: 103698943, 103703073, 103705350, 103705712, 103716396, 103718721, 103718807.

Further reactions
  Acetyl-CoA + Oxaloacetate <=> Citrate. ATP + Citrate + CoA <=> ADP + Orthophosphate + Acetyl-CoA + Oxaloacetate (R00352, EC 2.3.3.8). Catalysed by ATP citrate (pro-S)-lyase: 103698046, 103700998, 103720655, 103721016, 103721595, 103723127, 120105672, 120107900.
  Oxaloacetate => Phosphoenolpyruvate. ATP + Oxaloacetate <=> ADP + Phosphoenolpyruvate + CO2 (R00341, EC 4.1.1.49). Catalysed by phosphoenolpyruvate carboxykinase (ATP): 103703981, 103708389.

Compounds on the reference map, across all species
Pyruvate; Acetyl-CoA; 2-Oxoglutarate; Oxaloacetate; Succinate; Thiamin diphosphate; Phosphoenolpyruvate; Succinyl-CoA; Fumarate; (S)-Malate; Citrate; Isocitrate; cis-Aconitate; 2-(alpha-Hydroxyethyl)thiamine diphosphate; Oxalosuccinate; 3-Carboxy-1-hydroxypropyl-ThPP; Enzyme N6-(lipoyl)lysine; Enzyme N6-(dihydrolipoyl)lysine; [Dihydrolipoyllysine-residue succinyltransferase] S-succinyldihydrolipoyllysine; [Dihydrolipoyllysine-residue acetyltransferase] S-acetyldihydrolipoyllysine

Modules complete in this genome
  Citrate cycle, first carbon oxidation, oxaloacetate => 2-oxoglutarate (M00010)
  Gluconeogenesis, oxaloacetate => fructose-6P (M00003)
  Pyruvate oxidation, pyruvate => acetyl-CoA (M00307)

Related pathways
  Glycolysis / Gluconeogenesis; Ascorbate and aldarate metabolism; Fatty acid biosynthesis; Fatty acid elongation; Fatty acid degradation; Oxidative phosphorylation; Arginine biosynthesis; Alanine, aspartate and glutamate metabolism; Valine, leucine and isoleucine degradation; Tyrosine metabolism; D-Amino acid metabolism; Glyoxylate and dicarboxylate metabolism
